Protein homeostasis > ubiquitin-proteasome system > 26S proteasome > 19S regulatory particle > non-ATPase components > regulatory component RPN10
Allium sativum, MapMan bin assignment (PLAZA 5.0)

Identifier: 19.2.5.2.2.9
Parent bin: Protein homeostasis > ubiquitin-proteasome system > 26S proteasome > 19S regulatory particle > non-ATPase components

Genes assigned to this bin (3):
- Asa6G01934
- Asa6G01933
- Asa4G05573
